A KEGG organism pathway
Organism: Pseudomonas palleroniana (Prokaryotes > Bacteria > other Gammaproteobacteria > Pseudomonas)
Genes are placed on KEGG's reference pathway by orthology. The organism may not use every step.

## Reactions
* 2,3-Dihydroxybenzoate => Enterochelin. 6 ATP + 3 2,3-Dihydroxybenzoate + 3 L-Serine <=> Enterochelin + 6 AMP + 6 Diphosphate (R07644, EC 6.3.2.14). Catalysed by enterobactin synthetase component D / holo-[acyl-carrier protein] synthase: LDL65_03880.
* Isochorismate => Salicylate. Isochorismate <=> Salicylate + Pyruvate (R06602, EC 4.2.99.21). Catalysed by isochorismate pyruvate lyase: LDL65_07105.

The pathway described above: Biosynthesis of siderophore group nonribosomal peptides - Pseudomonas palleroniana
KEGG pathway ppae01053
Class: Metabolism > Metabolism of terpenoids and polyketides
